Pathway: Phenylalanine, tyrosine and tryptophan biosynthesis - Mucilaginibacter mali
KEGG pathway mmab00400
Organism: Mucilaginibacter mali (Prokaryotes > Bacteria > Bacteroidota > Mucilaginibacter)
The steps and any description are KEGG's general ones. This genome's genes are matched to them by orthology.
Class: Metabolism > Amino acid metabolism

Tryptophan biosynthesis, chorismate => tryptophan (module M00023, complete in this genome)
(1) Chorismate => Anthranilate. Chorismate + Ammonia <=> Anthranilate + Pyruvate + H2O (R00985, EC 4.1.3.27). Catalysed by anthranilate synthase component I: HQ865_21630; anthranilate synthase component II: HQ865_21625. Alternatively: Chorismate + L-Glutamine <=> Anthranilate + Pyruvate + L-Glutamate (R00986, EC 4.1.3.27). Catalysed by anthranilate synthase component I: HQ865_21630; anthranilate synthase component II: HQ865_21625.
(2) Anthranilate <=> N-(5-Phospho-D-ribosyl)anthranilate. N-(5-Phospho-D-ribosyl)anthranilate + Diphosphate <=> Anthranilate + 5-Phospho-alpha-D-ribose 1-diphosphate (R01073, EC 2.4.2.18). Catalysed by anthranilate phosphoribosyltransferase: trpD (HQ865_12100).
(3) N-(5-Phospho-D-ribosyl)anthranilate <=> 1-(2-Carboxyphenylamino)-1-deoxy-D-ribulose 5-phosphate (R03509, EC 5.3.1.24). Catalysed by phosphoribosylanthranilate isomerase: HQ865_12095.
(4) 1-(2-Carboxyphenylamino)-1-deoxy-D-ribulose 5-phosphate <=> Indoleglycerol phosphate. 1-(2-Carboxyphenylamino)-1-deoxy-D-ribulose 5-phosphate <=> Indoleglycerol phosphate + CO2 + H2O (R03508, EC 4.1.1.48). Catalysed by indole-3-glycerol phosphate synthase: trpC (HQ865_21620).
(5) Indoleglycerol phosphate <=> L-Tryptophan. L-Serine + Indoleglycerol phosphate <=> L-Tryptophan + D-Glyceraldehyde 3-phosphate + H2O (R02722, EC 4.2.1.20). Catalysed by tryptophan synthase alpha chain: HQ865_12085; tryptophan synthase beta chain: trpB (HQ865_12090).

Shikimate pathway, phosphoenolpyruvate + erythrose-4P => chorismate (module M00022, partly present)
(1) Phosphoenolpyruvate + D-Erythrose 4-phosphate => 2-Dehydro-3-deoxy-D-arabino-heptonate 7-phosphate. Reaction R01826. No gene is listed for this step.
(2) 2-Dehydro-3-deoxy-D-arabino-heptonate 7-phosphate => 3-Dehydroquinate. 2-Dehydro-3-deoxy-D-arabino-heptonate 7-phosphate <=> 3-Dehydroquinate + Orthophosphate (R03083, EC 4.2.3.4). Catalysed by 3-dehydroquinate synthase: aroB (HQ865_03310), HQ865_17530.
(3) 3-Dehydroquinate <=> 3-Dehydroshikimate. 3-Dehydroquinate <=> 3-Dehydroshikimate + H2O (R03084, EC 4.2.1.10). Catalysed by 3-dehydroquinate dehydratase II: aroQ (HQ865_08615).
(4) 3-Dehydroshikimate <=> Shikimate. Reaction R02413. No gene is listed for this step.
(5) Shikimate => Shikimate 3-phosphate. ATP + Shikimate <=> ADP + Shikimate 3-phosphate (R02412, EC 2.7.1.71). Catalysed by shikimate kinase: HQ865_18930.
(6) Shikimate 3-phosphate <=> 5-O-(1-Carboxyvinyl)-3-phosphoshikimate. Phosphoenolpyruvate + Shikimate 3-phosphate <=> Orthophosphate + 5-O-(1-Carboxyvinyl)-3-phosphoshikimate (R03460, EC 2.5.1.19). Catalysed by 3-phosphoshikimate 1-carboxyvinyltransferase: aroA (HQ865_07845).
(7) 5-O-(1-Carboxyvinyl)-3-phosphoshikimate => Chorismate. 5-O-(1-Carboxyvinyl)-3-phosphoshikimate <=> Chorismate + Orthophosphate (R01714, EC 4.2.3.5). Catalysed by chorismate synthase: aroC (HQ865_07840).

Phenylalanine biosynthesis, chorismate => phenylpyruvate => phenylalanine (module M00024, partly present)
(1) Chorismate <=> Prephenate (R01715, EC 5.4.99.5). Catalysed by chorismate mutase: HQ865_07850.
(2) Prephenate => Phenylpyruvate. Prephenate <=> Phenylpyruvate + H2O + CO2 (R01373, EC 4.2.1.51). Catalysed by prephenate dehydratase: HQ865_07855.
(3) Phenylpyruvate <=> L-Phenylalanine. L-Phenylalanine + 2-Oxoglutarate <=> Phenylpyruvate + L-Glutamate (R00694, EC 2.6.1.1, 2.6.1.9). Catalysed by aspartate aminotransferase: HQ865_04740, HQ865_10770, HQ865_16410; histidinol-phosphate aminotransferase: hisC (HQ865_06900), HQ865_09580.

Tyrosine biosynthesis, chorismate => HPP => tyrosine (module M00025, partly present)
(1) Chorismate <=> Prephenate. Reaction R01715 (HQ865_07850), as in step 1 of module M00024.
(2) Prephenate <=> 3-(4-Hydroxyphenyl)pyruvate. Prephenate + NADP+ <=> 3-(4-Hydroxyphenyl)pyruvate + CO2 + NADPH + H+ (R01730, EC 1.3.1.13). Catalysed by prephenate dehydrogenase (NADP+): HQ865_17910.
(3) 3-(4-Hydroxyphenyl)pyruvate <=> L-Tyrosine. L-Tyrosine + 2-Oxoglutarate <=> 3-(4-Hydroxyphenyl)pyruvate + L-Glutamate (R00734, EC 2.6.1.1, 2.6.1.9). Catalysed by aspartate aminotransferase: HQ865_04740, HQ865_10770, HQ865_16410; histidinol-phosphate aminotransferase: hisC, HQ865_09580.

Further reactions
- L-Arogenate => L-Phenylalanine. L-Arogenate <=> L-Phenylalanine + H2O + CO2 (R00691, EC 4.2.1.51). Catalysed by prephenate dehydratase: HQ865_07855.
- Indoleglycerol phosphate <=> Indole. Indoleglycerol phosphate <=> Indole + D-Glyceraldehyde 3-phosphate (R02340, EC 4.2.1.20). Catalysed by tryptophan synthase alpha chain: HQ865_12085; tryptophan synthase beta chain: trpB.
- Indole => L-Tryptophan. L-Serine + Indole <=> L-Tryptophan + H2O (R00674, EC 4.2.1.20). Catalysed by tryptophan synthase alpha chain: HQ865_12085; tryptophan synthase beta chain: trpB.
- L-Phenylalanine => L-Tyrosine. Tetrahydrobiopterin + L-Phenylalanine + Oxygen <=> Dihydrobiopterin + L-Tyrosine + H2O (R01795, EC 1.14.16.1). Catalysed by phenylalanine-4-hydroxylase: HQ865_16385.

Compounds on the reference map, across all species
Phosphoenolpyruvate; L-Tryptophan; L-Phenylalanine; L-Tyrosine; Anthranilate; 5-Phospho-alpha-D-ribose 1-diphosphate; Phenylpyruvate; 3,4-Dihydroxybenzoate; Chorismate; Prephenate; D-Erythrose 4-phosphate; Quinate; D-Fructose 1,6-bisphosphate; L-Aspartate 4-semialdehyde; Indole; Shikimate; 3-Hydroxybenzoate; L-Arogenate; 3-Dehydroquinate; D-Fructose 1-phosphate; 3-(4-Hydroxyphenyl)pyruvate; 5-O-(1-Carboxyvinyl)-3-phosphoshikimate; 1-(2-Carboxyphenylamino)-1-deoxy-D-ribulose 5-phosphate; 3-Dehydroshikimate; Shikimate 3-phosphate; Indoleglycerol phosphate; N-(5-Phospho-D-ribosyl)anthranilate; 2-Dehydro-3-deoxy-D-arabino-heptonate 7-phosphate; 6-Deoxy-5-ketofructose 1-phosphate; 2-Amino-3,7-dideoxy-D-threo-hept-6-ulosonic acid; L-Homophenylalanine; 2-Oxo-4-phenylbutyric acid; 2-Benzylmalic acid; 3-Benzylmalic acid; (4R,5R)-4,5-Dihydroxycyclohexa-1(6),2-diene-1-carboxylate

Modules complete in this genome
- Tryptophan biosynthesis, chorismate => tryptophan (M00023)

Related pathways
- Glycolysis / Gluconeogenesis; Pentose phosphate pathway; Ubiquinone and other terpenoid-quinone biosynthesis; Tyrosine metabolism; Phenylalanine metabolism; Benzoate degradation; Tryptophan metabolism; Carbon fixation by Calvin cycle; Folate biosynthesis
